# serping1
Organism: Danio rerio

Receptors in cell-cell communication lists:
lrp1ab: listed by ConnectomeDB2025; inferred from the human pair; PMID 9388254
selp: listed by ConnectomeDB2025; inferred from the human pair; PMID 14568956